Pathway: Riboflavin metabolism - Shewanella marisflavi
KEGG pathway smav00740
Organism: Shewanella marisflavi (Prokaryotes > Bacteria > other Gammaproteobacteria > Shewanella)
Projected from a reference pathway through KEGG orthologs, so not all of it need apply to this organism.
Class: Metabolism > Metabolism of cofactors and vitamins

## Riboflavin biosynthesis, plants and bacteria, GTP => riboflavin/FMN/FAD (module M00125, complete in this genome)
1. GTP => 2,5-Diamino-6-(5-phospho-D-ribosylamino)pyrimidin-4(3H)-one. GTP + 4 H2O <=> Formate + 2,5-Diamino-6-(5-phospho-D-ribosylamino)pyrimidin-4(3H)-one + 2 Orthophosphate (R00425, EC 3.5.4.25). Catalysed by GTP cyclohydrolase II: ribA (CFF01_07080); 3,4-dihydroxy 2-butanone 4-phosphate synthase / GTP cyclohydrolase II: ribB (CFF01_13450).
2. 2,5-Diamino-6-(5-phospho-D-ribosylamino)pyrimidin-4(3H)-one => 5-Amino-6-(5'-phosphoribosylamino)uracil. 2,5-Diamino-6-(5-phospho-D-ribosylamino)pyrimidin-4(3H)-one + H2O <=> 5-Amino-6-(5'-phosphoribosylamino)uracil + Ammonia (R03459, EC 3.5.4.26). Catalysed by diaminohydroxyphosphoribosylaminopyrimidine deaminase / 5-amino-6-(5-phosphoribosylamino)uracil reductase: ribD (CFF01_13460).
3. 5-Amino-6-(5'-phosphoribosylamino)uracil => 5-Amino-6-(5'-phospho-D-ribitylamino)uracil. 5-Amino-6-(5'-phospho-D-ribitylamino)uracil + NADP+ <=> 5-Amino-6-(5'-phosphoribosylamino)uracil + NADPH + H+ (R03458, EC 1.1.1.193). Catalysed by diaminohydroxyphosphoribosylaminopyrimidine deaminase / 5-amino-6-(5-phosphoribosylamino)uracil reductase: ribD.
4. 5-Amino-6-(5'-phospho-D-ribitylamino)uracil => 5-Amino-6-(1-D-ribitylamino)uracil. 5-Amino-6-(5'-phospho-D-ribitylamino)uracil + H2O <=> 5-Amino-6-(1-D-ribitylamino)uracil + Orthophosphate (R07280, EC 3.1.3.104). Catalysed by FMN hydrolase / 5-amino-6-(5-phospho-D-ribitylamino)uracil phosphatase: CFF01_01600.
5. New starting compound: D-Ribulose 5-phosphate => L-3,4-Dihydroxybutan-2-one 4-phosphate. D-Ribulose 5-phosphate <=> L-3,4-Dihydroxybutan-2-one 4-phosphate + Formate (R07281, EC 4.1.99.12). Catalysed by 3,4-dihydroxy 2-butanone 4-phosphate synthase: ribB (CFF01_00205); 3,4-dihydroxy 2-butanone 4-phosphate synthase / GTP cyclohydrolase II: ribB.
6. 5-Amino-6-(1-D-ribitylamino)uracil + L-3,4-Dihydroxybutan-2-one 4-phosphate => 6,7-Dimethyl-8-(D-ribityl)lumazine. 5-Amino-6-(1-D-ribitylamino)uracil + L-3,4-Dihydroxybutan-2-one 4-phosphate <=> 6,7-Dimethyl-8-(D-ribityl)lumazine + 2 H2O + Orthophosphate (R04457, EC 2.5.1.78). Catalysed by 6,7-dimethyl-8-ribityllumazine synthase: CFF01_13445.
7. 6,7-Dimethyl-8-(D-ribityl)lumazine => Riboflavin. 2 6,7-Dimethyl-8-(D-ribityl)lumazine <=> Riboflavin + 5-Amino-6-(1-D-ribitylamino)uracil (R00066, EC 2.5.1.9). Catalysed by riboflavin synthase: CFF01_13455, CFF01_09155.
8. Riboflavin => FMN. ATP + Riboflavin <=> ADP + FMN (R00549, EC 2.7.1.26). Catalysed by riboflavin kinase / FMN adenylyltransferase: ribF (CFF01_13910).
9. FMN => FAD. ATP + FMN <=> Diphosphate + FAD (R00161, EC 2.7.7.2). Catalysed by riboflavin kinase / FMN adenylyltransferase: ribF.

## Further reactions
  FMN => Riboflavin. FMN + H2O <=> Riboflavin + Orthophosphate (R00548, EC 3.1.3.102). Catalysed by FMN hydrolase / 5-amino-6-(5-phospho-D-ribitylamino)uracil phosphatase: CFF01_01600.
  Riboflavin => Reduced riboflavin. Reduced riboflavin + NADP+ <=> Riboflavin + NADPH + H+ (R05707, EC 1.5.1.41). Catalysed by NAD(P)H-flavin reductase: CFF01_01775.
  FMN => Reduced FMN. Reduced FMN + NAD+ <=> FMN + NADH + H+ (R05705, EC 1.5.1.41). Catalysed by NAD(P)H-flavin reductase: CFF01_01775.
  Dimethylallyl phosphate + Reduced FMN => Prenylated FMNH2. Dimethylallyl phosphate + Reduced FMN <=> Prenylated FMNH2 + Orthophosphate (R11225, EC 2.5.1.129). Catalysed by flavin prenyltransferase: CFF01_15810.
  Riboflavin => Reduced riboflavin. Reduced riboflavin + NAD+ <=> Riboflavin + NADH + H+ (R09750, EC 1.5.1.41). Catalysed by NAD(P)H-flavin reductase: CFF01_01775.
  Dimethylallyl diphosphate => Dimethylallyl phosphate. Dimethylallyl diphosphate + H2O <=> Dimethylallyl phosphate + Orthophosphate (R12896, EC 3.6.1.-). Catalysed by ADP-ribose diphosphatase: CFF01_02610; phosphatase NudJ: CFF01_11540.

## Modules complete in this genome
  Riboflavin biosynthesis, plants and bacteria, GTP => riboflavin/FMN/FAD (M00125)
